# Protein modification > phosphorylation > atypical protein kinase (ABC1)

Organism: Glycine max
Source: MapMan bin assignment (MapMan store resource 533)

Genes assigned to this bin (35):
LOC100811652, LOC100807245, LOC100803551, LOC100805603, LOC100819619, LOC100785756, LOC100808050, LOC100786615, LOC100804542, LOC100789079, LOC100801705, LOC100791330, LOC100802483, LOC100802848, LOC100776761, LOC100790292, LOC100779687, LOC100813986, LOC100794474, LOC100819754, LOC100782151, LOC100819724, LOC100775929, LOC100777976, LOC100796182,
LOC100802638, LOC100781663, LOC100795543, LOC100783266, LOC100797467, LOC100802460, LOC100804500, LOC100817043, LOC100813009, LOC100785128

Identifier: 18.4.22
Parent bin: Protein modification > phosphorylation
